Type IVB secretion/DNA transfer system in Methylomonas methanica MC09

Genome GCF_000214665.1 (Gammaproteobacteria); 1 of 7 orthologous groups present.

- DotG, Type IVB secretion/DNA transfer system protein DotG/IcmE, contains pentapeptide repeats (COG1357): METME_RS00975 (WP_013816926.1, 249 aa)
Not found in this genome: DotC (COG6034), DotD (COG6035), DotE (COG6036), DotF (COG6037), DotH (COG6038), DotN (COG6039)
